AMP biosynthesis via salvage pathway in Aquimixticola soesokkakensis

Class: Purine metabolism. Proteins placed by automatic annotation (unreviewed entries).

Sub-pathway: AMP from ADP
Step 1 of 1: adenylate kinase (EC 2.7.4.3). Genes: adk (AQS8620_02217, A0A1Y5SYA4)
  AMP + ATP = 2 ADP [RHEA:12973]

Sub-pathway: AMP from adenine
Step 1 of 1: adenine phosphoribosyltransferase (EC 2.4.2.7). Genes: apt (AQS8620_01054, A0A1Y5S4A0)
  AMP + diphosphate = 5-phospho-alpha-D-ribose 1-diphosphate + adenine [RHEA:16609]
